L-arginine biosynthesis in Lawsonella clevelandensis

Class: Amino-acid biosynthesis. Proteins placed by automatic annotation (unreviewed entries).

Sub-pathway: N(2)-acetyl-L-ornithine from L-glutamate
Step 1 of 4: amino-acid N-acetyltransferase (EC 2.3.1.1); glutamate N-acetyltransferase (EC 2.3.1.35). Genes: argJ (LC603019_01634, A0A0M4MM76)
  L-glutamate + acetyl-CoA = N-acetyl-L-glutamate + CoA + H(+) [RHEA:24292]
  N(2)-acetyl-L-ornithine + L-glutamate = N-acetyl-L-glutamate + L-ornithine [RHEA:15349]
Step 2 of 4: acetylglutamate kinase (EC 2.7.2.8). Genes: argB (LC603019_01635, A0A5E3ZYZ5)
  N-acetyl-L-glutamate + ATP = N-acetyl-L-glutamyl 5-phosphate + ADP [RHEA:14629]
Step 3 of 4: N-acetyl-gamma-glutamyl-phosphate reductase (EC 1.2.1.38). Genes: argC (LC603019_01633, A0A5E3ZZB1)
  N-acetyl-L-glutamate 5-semialdehyde + phosphate + NADP(+) = N-acetyl-L-glutamyl 5-phosphate + NADPH + H(+) [RHEA:21588]
Step 4 of 4: acetylornithine transaminase (EC 2.6.1.11). Genes: argD (LC603019_01636, A0A5E3ZZ23)
  N(2)-acetyl-L-ornithine + 2-oxoglutarate = N-acetyl-L-glutamate 5-semialdehyde + L-glutamate [RHEA:18049]

Sub-pathway: carbamoyl phosphate from bicarbonate
Step 1 of 1: carbamoyl-phosphate synthase (glutamine-hydrolyzing) (EC 6.3.5.5). Genes: carA (LC603019_00085, A0A5E3ZW57)
  hydrogencarbonate + L-glutamine + 2 ATP + H2O = carbamoyl phosphate + L-glutamate + 2 ADP + phosphate + 2 H(+) [RHEA:18633]
  L-glutamine + H2O = L-glutamate + NH4(+) [RHEA:15889]
Step 1 of 1: carbamoyl-phosphate synthase (glutamine-hydrolyzing) (EC 6.3.5.5); carbamoyl-phosphate synthase (ammonia) (EC 6.3.4.16). Genes: carB (LC603019_00084, A0A0M4MWN0)
  hydrogencarbonate + L-glutamine + 2 ATP + H2O = carbamoyl phosphate + L-glutamate + 2 ADP + phosphate + 2 H(+) [RHEA:18633]
  hydrogencarbonate + NH4(+) + 2 ATP = carbamoyl phosphate + 2 ADP + phosphate + 2 H(+) [RHEA:18029]

Sub-pathway: L-arginine from L-ornithine and carbamoyl phosphate
Step 2 of 3: argininosuccinate synthase (EC 6.3.4.5). Genes: argG (LC603019_01639, A0A0M4M059)
  L-citrulline + L-aspartate + ATP = 2-(N(omega)-L-arginino)succinate + AMP + diphosphate + H(+) [RHEA:10932]
Step 3 of 3: argininosuccinate lyase (EC 4.3.2.1). Genes: argH (LC603019_01640, A0A0M4MD07)
  2-(N(omega)-L-arginino)succinate = fumarate + L-arginine [RHEA:24020]

Not placed at a step:
Other members. Genes: argR (LC603019_01638, A0A0M3TBZ5)
